Pyruvate metabolism in Kushneria aurantia DSM 21353
Subsystem of EMBL GEMs Kushneria aurantia DSM 21353, a genome-scale metabolic model of Kushneria aurantia DSM 21353. It holds 9 reactions and 11 genes.
The model file names no subsystems; reactions are grouped by the subsystem or pathway that their identifiers have in BiGG, VMH, KEGG or MetaCyc, so a group may be only a fragment of its pathway.

reaction | equation | compartment | EC | gene rule | PMID
Acetyl-CoA synthetase | Acetate + ATP + CoA → Acetyl-CoA + AMP + Diphosphate | cytosol | 6.2.1.1 | WP_019951712.1 | -
Succinyl-CoA:acetate CoA transferase | Acetate + Succinyl-CoA ⇌ Acetyl-CoA + Succinate | cytosol | 2.8.3.18 | WP_019950853.1 | -
Alcohol dehydrogenase (ethanol) | Ethanol + NAD+ ⇌ Acetaldehyde + H+ + NADH | cytosol | 1.1.1.71 | WP_019952625.1 or WP_026351750.1 | -
(S)-Malate:(acceptor) oxidoreductase | FAD + L-Malate → FADH2 + Oxaloacetate | cytosol | 1.1.5.4 | WP_019951977.1 | -
Oxaloacetate decarboxylase | H+ + Oxaloacetate → CO2 + Pyruvate | cytosol | 4.1.1.3 | WP_019951265.1 | -
D-lactate dehydrogenase | D-Lactate + NAD+ ⇌ H+ + NADH + Pyruvate | cytosol | 1.1.1.28 | WP_019949953.1 or WP_026351987.1 | -
Pyruvate flavodoxin oxidoreductase | CoA + H+ + Pyruvate + Flavodoxin (oxidized) - obsolete → Acetyl-CoA + CO2 + Flavodoxin (reduced) - obsolete | cytosol | 1.2.7.-, 1.2.7.1 | (WP_019950307.1 and WP_019950821.1) or (WP_019950460.1 and WP_019950821.1) | -
Pyruvate Oxidase (2) | H+ + H2O + 1.5 O2 + Phosphate + Pyruvate → Acetyl phosphate + CO2 + 2 Hydrogen peroxide | cytosol | - | - | -
D-Lactaldehyde NAD+ oxidoreductase (glutathione-formylating) | Reduced glutathione + D-Lactaldehyde + NAD+ ⇌ H+ + (R)-S-Lactoylglutathione + NADH | cytosol | - | WP_019952625.1 | -